Pathway: Mismatch repair - Anopheles coluzzii
KEGG pathway acoz03430
Organism: Anopheles coluzzii (Eukaryotes > Animals > Insects > Diptera)
The steps and any description are KEGG's general ones. This genome's genes are matched to them by orthology.
Only part of this genome's gene assignments is listed here.
Class: Genetic Information Processing > Replication and repair

DNA mismatch repair (MMR) is a highly conserved biological pathway that plays a key role in maintaining genomic stability. MMR corrects DNA mismatches generated during DNA replication, thereby preventing mutations from becoming permanent in dividing cells. MMR also suppresses homologous recombination and was recently shown to play a role in DNA damage signaling. Defects in MMR are associated with genome-wide instability, predisposition to certain types of cancer including HNPCC, resistance to certain chemotherapeutic agents, and abnormalities in meiosis and sterility in mammalian systems. The Escherichia coli MMR pathway has been extensively studied and is well characterized. In E. coli, the mismatch-activated MutS-MutL-ATP complex licenses MutH to incise the nearest unmethylated GATC sequence. UvrD and an exonuclease generate a gap. This gap is filled by pol III and DNA ligase. The GATC sites are then methylated by Dam. Several human MMR proteins have been identified based on their homology to E. coli MMR proteins. These include human homologs of MutS and MutL. Although E. coli MutS and MutL proteins are homodimers, human MutS and MutL homologs are heterodimers. The role of hemimethylated dGATC sites as a signal for strand discrimination is not conserved from E. coli to human. Human MMR is presumed to be nick-directed in vivo, and is thought to discriminate daughter and template strands using a strand-specific nick.

Genes:
PolD1 (120955409): DNA polymerase delta subunit 1 [K02327; EC 2.7.7.7]
PolD2 (120957413): DNA polymerase delta subunit 2 [K02328]
mtSSB (120947607): single-stranded DNA-binding protein, mitochondrial [K03111]
PolD3 (120958666): DNA polymerase delta subunit 3 [K03504]
PCNA (120958991): proliferating cell nuclear antigen [K04802]
RpA-70 (120951289): replication protein A 70 kDa DNA-binding subunit [K07466]
Mlh1 (120959926): DNA mismatch repair protein MLH1 [K08734]
spel1 (120958458): DNA mismatch repair protein MSH2 [K08735]
Msh6 (120953366): DNA mismatch repair protein MSH6 [K08737]
RPA2 (120959059): replication factor A2 [K10739]
120959362: replication factor A3 [K10740]
tos (120949933): exonuclease 1 [K10746; EC 3.1.-.-]
DNAlig1 (120956371): DNA ligase 1 [K10747; EC 6.5.1.1, 6.5.1.6, 6.5.1.7]
Gnf1 (120950370): replication factor C subunit 1 [K10754]
120953925: replication factor C subunit 4 [K10755]
RfC38 (120956537): replication factor C subunit 3 [K10756]
Pms2 (120950410): DNA mismatch repair protein PMS2 [K10858]
